MapMan bin: Photosynthesis > photophosphorylation > chlororespiration > NADH dehydrogenase-like (NDH) complex > subcomplex B > component PnsB1/NDF1
Species: Zea mays
Database: MapMan bin assignment (PLAZA 5.0)
Identifier: 1.1.8.1.3.1
Parent bin: Photosynthesis > photophosphorylation > chlororespiration > NADH dehydrogenase-like (NDH) complex > subcomplex B

Genes assigned to this bin (2):
- LOC100275158 (Photosynthetic NDH subunit of subcomplex B 1 chloroplastic)
- LOC103653300 (Photosynthetic NDH subunit of subcomplex B 1 chloroplastic)
